# Chromatin organisation > DNA methylation > RNA-directed DNA methylation (RdDM) pathway > de novo DNA methylase (DRM)

Organism: Cardamine hirsuta
Source: MapMan bin assignment (PLAZA 5.0)

Genes assigned to this bin (2):
- CARHR075390
- CARHR198690

Identifier: 12.5.1.11
Parent bin: Chromatin organisation > DNA methylation > RNA-directed DNA methylation (RdDM) pathway
